Phosphotransferase system (PTS) - Bordetella pertussis 137
KEGG pathway bpeu02060
Organism: Bordetella pertussis 137 (Prokaryotes > Bacteria > Betaproteobacteria > Bordetella)
Genes are placed on KEGG's reference pathway by orthology. The organism may not use every step.
Class: Environmental Information Processing > Membrane transport

The phosphoenolpyruvate (PEP)-dependent phosphotransferase system (PTS) is a major mechanism used by bacteria for uptake of carbohydrates, particularly hexoses, hexitols, and disaccharides, where the source of energy is from PEP. The PTS consists of two general components, enzyme I (EI) and histidine phosphocarrier protein (HPr), and of membrane-bound sugar specific permeases (enzymes II). Each enzyme II (EII) complex consists of one or two hydrophobic integral membrane domains (domains C and D) and two hydrophilic domains (domains A and B). EII complexes may exist as distinct proteins or as a single multidomain protein. The PTS catalyzes the uptake of carbohydrates and their conversion into their respective phosphoesters during transport. There are four successive phosphoryl transfers in the PTS. Initial autophosphorylation of EI, using PEP as a substrate, is followed by transfer of the phosphoryl group from EI to HPr. EIIA catalyzes the self-phosphoryl transfer from HPr after which the phosphoryl group is transferred to histidine or cysteine residues of EIIB. The sugar is transported through the membrane-bound EIIC and is phosphorylated by the appropriate sugar-specific EIIB.

[Interactions and regulation (reference wiring, genes placed by orthology)]
  ptsI activates ptsH by phosphorylation.
  ptsH activates Q425_13670 [manXa] by phosphorylation.
  Q425_13670 [manXa] is linked to D-Mannose 6-phosphate (relation type not given).
  D-Mannose is linked to Q425_13670 [manXa] (relation type not given).
  Nitrogen is linked to rpoP (relation type not given).

[Genes]
  ptsI (Q425_13690): phosphoenolpyruvate-protein phosphotransferase [K08483; EC 2.7.3.9]
  ptsH (Q425_13680): phosphocarrier protein HPr [K02784]
  Q425_13670: PTS system sugar transporter subunit IIA [K02793; EC 2.7.1.191]
  rpoP (Q425_4400): nitrogen regulatory IIA protein [K02806; EC 2.7.1.-]

[Compounds on the reference map, across all species]
Pyruvate; D-Glucose; Ascorbate; Phosphoenolpyruvate; Sucrose; D-Glucose 6-phosphate; D-Fructose; D-Galactose; N-Acetyl-D-glucosamine; D-Mannose; Cellobiose; Maltose; Lactose; D-Mannose 6-phosphate; D-Glucosamine; D-Glucosamine 6-phosphate; D-Fructose 1,6-bisphosphate; N-Acetyl-D-glucosamine 6-phosphate; Mannitol; D-Mannitol 1-phosphate; alpha,alpha'-Trehalose 6-phosphate; Nitrogen; D-Sorbitol; alpha,alpha-Trehalose; D-Fructose 1-phosphate; Sorbitol 6-phosphate; D-Galactose 6-phosphate; N-Acetyl-D-galactosamine; Salicin; Sorbose; Chitobiose; Galactitol; D-Glucoside; D-Galactosamine; N-Acetylmuramate; Sorbose 1-phosphate; Maltose 6'-phosphate; 2-Amino-2-deoxy-D-gluconate; 6-Phospho-beta-D-glucosyl-(1,4)-D-glucose; Lactose 6'-phosphate; Arbutin; Arbutin 6-phosphate; Salicin 6-phosphate; Galactitol 1-phosphate; N-Acetyl-D-galactosamine 6-phosphate; D-Galactosamine 6-phosphate; 2-O-(alpha-D-Mannosyl)-D-glycerate; L-Ascorbate 6-phosphate; Fructoselysine; Fructoselysine 6-phosphate; Sucrose 6-phosphate; N-Acetylmuramic acid 6-phosphate; 2-O-(6-Phospho-alpha-mannosyl)-D-glycerate; D-Glucosaminate-6-phosphate; Glucoselysine; Glucoselysine-6-phosphate; N,N'-Diacetylchitobiose 6'-phosphate

[Related pathways]
  Fructose and mannose metabolism
